A KEGG organism pathway
Organism: Pseudomonas cimarronensis MAC6 (Prokaryotes > Bacteria > other Gammaproteobacteria > Pseudomonadales)
Derived from the reference map by orthology, which does not show that the pathway is active here.
Only part of this genome's gene assignments is listed here.

[Genes]
- polA (ACOCLD_02350): DNA polymerase I [K02335; EC 2.7.7.7]
- ung (ACOCLD_16080): uracil-DNA glycosylase [K03648; EC 3.2.2.27]
- mutM (ACOCLD_04465): formamidopyrimidine-DNA glycosylase [K10563; EC 3.2.2.23, 4.2.99.18]
- nth (ACOCLD_15215): endonuclease III [K10773; EC 3.2.2.-, 4.2.99.18]

Name of this pathway: Base excision repair - Pseudomonas cimarronensis MAC6
KEGG pathway pcim03410
Class: Genetic Information Processing > Replication and repair
